Organism: Rothia koreensis. Proteins placed by automatic annotation (unreviewed entries).

Member: UDP-glucose--hexose-1-phosphate uridylyltransferase (EC 2.7.7.12). Genes: galT (GMA10_08615, A0A7K1LJB0)
  alpha-D-galactose 1-phosphate + UDP-alpha-D-glucose = alpha-D-glucose 1-phosphate + UDP-alpha-D-galactose [RHEA:13989]
Member: UDP-glucose 4-epimerase (EC 5.1.3.2). Genes: galE (GMA10_01820, A0A7K1LFK9)
  UDP-alpha-D-glucose = UDP-alpha-D-galactose [RHEA:22168]

Pathway: galactose metabolism (carbohydrate metabolism) in Rothia koreensis.
